Organism: Vidua macroura. Proteins placed by automatic annotation (unreviewed entries).

Member: diacylglycerol kinase (ATP) (EC 2.7.1.107). Genes: Dgkd_0 (VIDMAC_R06143, A0A852DYC6)
  a 1,2-diacyl-sn-glycerol + ATP = a 1,2-diacyl-sn-glycero-3-phosphate + ADP + H(+) [RHEA:10272]
  1,2-di-(9Z-octadecenoyl)-sn-glycerol + ATP = 1,2-di-(9Z-octadecenoyl)-sn-glycero-3-phosphate + ADP + H(+) [RHEA:40327]
Member: diacylglycerol kinase (ATP) (EC 2.7.1.107). Genes: Dgki (VIDMAC_R02125, A0A852EJY1)
  a 1,2-diacyl-sn-glycerol + ATP = a 1,2-diacyl-sn-glycero-3-phosphate + ADP + H(+) [RHEA:10272]
  1,2-di-(9Z-octadecenoyl)-sn-glycerol + ATP = 1,2-di-(9Z-octadecenoyl)-sn-glycero-3-phosphate + ADP + H(+) [RHEA:40327]
  1-octadecanoyl-2-(5Z,8Z,11Z,14Z-eicosatetraenoyl)-sn-glycerol + ATP = 1-octadecanoyl-2-(5Z,8Z,11Z,14Z-eicosatetraenoyl)-sn-glycero-3-phosphate + ADP + H(+) [RHEA:40323]
Member: diacylglycerol kinase (ATP) (EC 2.7.1.107). Genes: Dgke (VIDMAC_R09103, A0A852DV51)
  a 1,2-diacyl-sn-glycerol + ATP = a 1,2-diacyl-sn-glycero-3-phosphate + ADP + H(+) [RHEA:10272]
  1,2-di-(9Z-octadecenoyl)-sn-glycerol + ATP = 1,2-di-(9Z-octadecenoyl)-sn-glycero-3-phosphate + ADP + H(+) [RHEA:40327]
  1-octadecanoyl-2-(9Z,12Z)-octadecadienoyl-sn-glycerol + ATP = 1-octadecanoyl-2-(9Z,12Z-octadecadienoyl)-sn-glycero-3-phosphate + ADP + H(+) [RHEA:40339]
  1,2-di-(5Z,8Z,11Z,14Z)-eicosatetraenoyl-sn-glycerol + ATP = 1,2-di-(5Z,8Z,11Z,14Z)-eicosatetraenoyl-sn-glycero-3-phosphate + ADP + H(+) [RHEA:40351]
  1-eicosanoyl-2-(5Z,8Z,11Z,14Z)-eicosatetraenoyl-sn-glycerol + ATP = 1-eicosanoyl-2-(5Z,8Z,11Z,14Z)-eicosatetraenoyl-sn-glycero-3-phosphate + ADP + H(+) [RHEA:40331]
  1-hexadecanoyl-2-(5Z,8Z,11Z,14Z-eicosatetraenoyl)-sn-glycerol + ATP = 1-hexadecanoyl-2-(5Z,8Z,11Z,14Z-eicosatetraenoyl)-sn-glycero-3-phosphate + ADP + H(+) [RHEA:40335]
  1,2-di-(9Z,12Z-octadecadienoyl)-sn-glycerol + ATP = 1,2-di-(9Z,12Z-octadecadienoyl)-sn-glycero-3-phosphate + ADP + H(+) [RHEA:40355]
Member: diacylglycerol kinase (ATP) (EC 2.7.1.107); ceramide kinase (EC 2.7.1.138); acylglycerol kinase (EC 2.7.1.94). Genes: Agk (VIDMAC_R02126, A0A852EDF2)
  a 1,2-diacyl-sn-glycerol + ATP = a 1,2-diacyl-sn-glycero-3-phosphate + ADP + H(+) [RHEA:10272]
  1,2-di-(9Z-octadecenoyl)-sn-glycerol + ATP = 1,2-di-(9Z-octadecenoyl)-sn-glycero-3-phosphate + ADP + H(+) [RHEA:40327]
  1-(9Z-octadecenoyl)-sn-glycerol + ATP = 1-(9Z-octadecenoyl)-sn-glycero-3-phosphate + ADP + H(+) [RHEA:41079]
  a 2-acylglycerol + ATP = a 2-acyl-sn-glycerol 3-phosphate + ADP + H(+) [RHEA:39847]
  a 1-acyl-sn-glycerol + ATP = a 1-acyl-sn-glycero-3-phosphate + ADP + H(+) [RHEA:33747]
  1-(5Z,8Z,11Z,14Z-eicosatetraenoyl)-sn-glycerol + ATP = 1-(5Z,8Z,11Z,14Z-eicosatetraenoyl)-sn-glycero-3-phosphate + ADP + H(+) [RHEA:43328]
  an N-acylsphing-4-enine + ATP = an N-acylsphing-4-enine 1-phosphate + ADP + H(+) [RHEA:17929]
  1-hexadecanoyl-sn-glycerol + ATP = 1-hexadecanoyl-sn-glycero-3-phosphate + ADP + H(+) [RHEA:43308]
  N-(hexanoyl)sphing-4-enine + ATP = N-hexanoylsphing-4-enine 1-phosphate + ADP + H(+) [RHEA:43312]
  2-(5Z,8Z,11Z,14Z-eicosatetraenoyl)-glycerol + ATP = 2-(5Z,8Z,11Z,14Z-eicosatetraenoyl)-sn-glycero-3-phosphate + ADP + H(+) [RHEA:43316]
  a monoacylglycerol + ATP = a monoacyl-sn-glycero-3-phosphate + ADP + H(+) [RHEA:19293]
Member: diacylglycerol kinase (ATP) (EC 2.7.1.107). Genes: Dgkq (VIDMAC_R04074, A0A852ERY0), Dgkd_1 (VIDMAC_R08796, A0A852F195)
  1,2-di-(9Z-octadecenoyl)-sn-glycerol + ATP = 1,2-di-(9Z-octadecenoyl)-sn-glycero-3-phosphate + ADP + H(+) [RHEA:40327]
  a 1,2-diacyl-sn-glycerol + ATP = a 1,2-diacyl-sn-glycero-3-phosphate + ADP + H(+) [RHEA:10272]
Member: diacylglycerol kinase (ATP) (EC 2.7.1.107); alkylglycerol kinase (EC 2.7.1.93). Genes: Dgkz (VIDMAC_R00907, A0A852EKC2)
  1,2-di-(9Z-octadecenoyl)-sn-glycerol + ATP = 1,2-di-(9Z-octadecenoyl)-sn-glycero-3-phosphate + ADP + H(+) [RHEA:40327]
  a 1,2-diacyl-sn-glycerol + ATP = a 1,2-diacyl-sn-glycero-3-phosphate + ADP + H(+) [RHEA:10272]
  1-octadecanoyl-2-(5Z,8Z,11Z,14Z-eicosatetraenoyl)-sn-glycerol + ATP = 1-octadecanoyl-2-(5Z,8Z,11Z,14Z-eicosatetraenoyl)-sn-glycero-3-phosphate + ADP + H(+) [RHEA:40323]
  1,2-didecanoyl-sn-glycerol + ATP = 1,2-didecanoyl-sn-glycero-3-phosphate + ADP + H(+) [RHEA:43428]
  1-O-hexadecyl-sn-glycerol + ATP = 1-O-hexadecyl-sn-glycero-3-phosphate + ADP + H(+) [RHEA:41672]
  1-O-alkyl-2-acyl-sn-glycerol + ATP = 1-O-alkyl-2-acyl-sn-glycero-3-phosphate + ADP + H(+) [RHEA:44072]
  1-O-hexadecyl-2-acetyl-sn-glycerol + ATP = 1-O-hexadecyl-2-acetyl-sn-glycero-3-phosphate + ADP + H(+) [RHEA:41676]
  a 1-O-alkyl-sn-glycerol + ATP = a 1-O-alkyl-sn-glycero-3-phosphate + ADP + H(+) [RHEA:16937]
  1-O-hexadecyl-2-(9Z-octadecenoyl)-sn-glycerol + ATP = 1-O-hexadecyl-2-(9Z-octadecenoyl)-sn-glycero-3-phosphate + ADP + H(+) [RHEA:40407]
  1-O-hexadecyl-2-(5Z,8Z,11Z,14Z-eicosatetraenoyl)-sn-glycerol + ATP = 1-O-hexadecyl-2-(5Z,8Z,11Z,14Z-eicosatetraenoyl)-sn-glycero-3-phosphate + ADP + H(+) [RHEA:40403]
  1-hexadecanoyl-2-(9Z-octadecenoyl)-sn-glycerol + ATP = 1-hexadecanoyl-2-(9Z-octadecenoyl)-sn-glycero-3-phosphate + ADP + H(+) [RHEA:43416]
  1-eicosanoyl-2-(5Z,8Z,11Z,14Z)-eicosatetraenoyl-sn-glycerol + ATP = 1-eicosanoyl-2-(5Z,8Z,11Z,14Z)-eicosatetraenoyl-sn-glycero-3-phosphate + ADP + H(+) [RHEA:40331]
  1,2-di-(5Z,8Z,11Z,14Z)-eicosatetraenoyl-sn-glycerol + ATP = 1,2-di-(5Z,8Z,11Z,14Z)-eicosatetraenoyl-sn-glycero-3-phosphate + ADP + H(+) [RHEA:40351]
  1-hexadecanoyl-2-(5Z,8Z,11Z,14Z-eicosatetraenoyl)-sn-glycerol + ATP = 1-hexadecanoyl-2-(5Z,8Z,11Z,14Z-eicosatetraenoyl)-sn-glycero-3-phosphate + ADP + H(+) [RHEA:40335]
  1,2-ditetradecanoyl-sn-glycerol + ATP = 1,2-ditetradecanoyl-sn-glycero-3-phosphate + ADP + H(+) [RHEA:43444]
  1-(9Z-octadecenoyl)-2-hexadecanoyl-sn-glycerol + ATP = 1-(9Z)-octadecenoyl-2-hexadecanoyl-sn-glycero-3-phosphate + ADP + H(+) [RHEA:43420]
  1-octadecanoyl-2-(9Z-octadecenoyl)-sn-glycerol + ATP = 1-octadecanoyl-2-(9Z-octadecenoyl)-sn-glycero-3-phosphate + ADP + H(+) [RHEA:43424]
  1-octadecanoyl-2-(4Z,7Z,10Z,13Z,16Z,19Z-docosahexaenoyl)-sn-glycerol + ATP = 1-octadecanoyl-2-(4Z,7Z,10Z,13Z,16Z,19Z-docosahexaenoyl)-sn-glycero-3-phosphate + ADP + H(+) [RHEA:40359]

Pathway: glycerolipid metabolism (lipid metabolism) in Vidua macroura.
